Lipids in Pseudomonas oryzae KCTC 32247
Subsystem of EMBL GEMs Pseudomonas oryzae KCTC 32247, a genome-scale metabolic model of Pseudomonas oryzae KCTC 32247. It holds 3 reactions and 2 genes.
The model file names no subsystems; reactions are grouped by the subsystem or pathway that their identifiers have in BiGG, VMH, KEGG or MetaCyc, so a group may be only a fragment of its pathway.

1. Acetyl CoA C acyltransferase  dodecanoyl CoA (ACACT6r_1)
   Acetyl-CoA + Dodecanoyl CoA n C120CoA <-> 3-Oxotetradecanoyl-CoA + CoA  (cytosol)

2. Acyl CoA dehydrogenase  2 methylbutnoyl CoA (ACOAD20), EC 1.3.99.2
   O2 + 2 2-Methylbutanoyl-CoA -> 2 H2O + 2 Trans-2-Methylbut-2-enoyl-CoA  (cytosol)
   Genes: WP_090347840.1 or WP_090349000.1

3. Acyl CoA dehydrogenase  dodecanoyl CoA (ACOAD5_1)
   NAD+ + Dodecanoyl CoA n C120CoA <-> H+ + NADH + Trans Dodec 2 enoyl CoA  (cytosol)
   Genes: WP_090349000.1

Genes: WP_090347840.1, WP_090349000.1